Organism: Cajanus cajan
Source: PlantRegMap
Method: promoter scan with the factor's binding motif, no further support

Genes with the motif in their promoter (741):
C.cajan_00147, C.cajan_00245, C.cajan_00275, C.cajan_00309, C.cajan_00355, C.cajan_00537, C.cajan_00546, C.cajan_00577, C.cajan_00606, C.cajan_00669, C.cajan_00693, C.cajan_00760, C.cajan_00808, C.cajan_00819, C.cajan_00852, C.cajan_00970, C.cajan_00978, C.cajan_00982, C.cajan_00993, C.cajan_01321, C.cajan_01327, C.cajan_01379, C.cajan_01384, C.cajan_01433, C.cajan_01480,
C.cajan_01554, C.cajan_01765, C.cajan_01868, C.cajan_02082, C.cajan_02118, C.cajan_02176, C.cajan_02177, C.cajan_02233, C.cajan_02310, C.cajan_02493, C.cajan_02571, C.cajan_02647, C.cajan_02669, C.cajan_02812, C.cajan_02859, C.cajan_02944, C.cajan_02964, C.cajan_02975, C.cajan_03118, C.cajan_03234, C.cajan_03364, C.cajan_03378, C.cajan_03448, C.cajan_03449, C.cajan_03462,
C.cajan_03659, C.cajan_03731, C.cajan_03758, C.cajan_03837, C.cajan_03879, C.cajan_03939, C.cajan_04054, C.cajan_04118, C.cajan_04119, C.cajan_04127, C.cajan_04137, C.cajan_04144, C.cajan_04189, C.cajan_04193, C.cajan_04197, C.cajan_04284, C.cajan_04298, C.cajan_04333, C.cajan_04371, C.cajan_04395, C.cajan_04474, C.cajan_04489, C.cajan_04502, C.cajan_04532, C.cajan_04544,
C.cajan_04584, C.cajan_04635, C.cajan_04641, C.cajan_04672, C.cajan_04821, C.cajan_04889, C.cajan_05096, C.cajan_05121, C.cajan_05203, C.cajan_05420, C.cajan_05458, C.cajan_05548, C.cajan_05640, C.cajan_05852, C.cajan_05890, C.cajan_05982, C.cajan_06066, C.cajan_06179, C.cajan_06236, C.cajan_06250, C.cajan_06317, C.cajan_06579, C.cajan_06625, C.cajan_06697, C.cajan_06789,
C.cajan_06881, C.cajan_06889, C.cajan_07007, C.cajan_07023, C.cajan_07080, C.cajan_07197, C.cajan_07299, C.cajan_07309, C.cajan_07360, C.cajan_07370, C.cajan_07389, C.cajan_07506, C.cajan_07823, C.cajan_07864, C.cajan_07942, C.cajan_08008, C.cajan_08086, C.cajan_08163, C.cajan_08166, C.cajan_08167, C.cajan_08331, C.cajan_08356, C.cajan_08357, C.cajan_08389, C.cajan_08429,
C.cajan_08597, C.cajan_08643, C.cajan_08645, C.cajan_08745, C.cajan_09079, C.cajan_09080, C.cajan_09085, C.cajan_09092, C.cajan_09098, C.cajan_09100, C.cajan_09145, C.cajan_09189, C.cajan_09197, C.cajan_09242, C.cajan_09322, C.cajan_09361, C.cajan_09386, C.cajan_09411, C.cajan_09422, C.cajan_09574, C.cajan_09599, C.cajan_09606, C.cajan_09827, C.cajan_09842, C.cajan_09862,
C.cajan_09974, C.cajan_10013, C.cajan_10104, C.cajan_10253, C.cajan_10303, C.cajan_10344, C.cajan_10538, C.cajan_10697, C.cajan_10730, C.cajan_10804, C.cajan_10902, C.cajan_10926, C.cajan_10939, C.cajan_10991, C.cajan_11153, C.cajan_11196, C.cajan_11225, C.cajan_11505, C.cajan_11514, C.cajan_11535, C.cajan_11540, C.cajan_11573, C.cajan_11792, C.cajan_11806, C.cajan_12053,
C.cajan_12070, C.cajan_12160, C.cajan_12214, C.cajan_12305, C.cajan_12330, C.cajan_12348, C.cajan_12415, C.cajan_12501, C.cajan_12511, C.cajan_12526, C.cajan_12544, C.cajan_12568, C.cajan_12707, C.cajan_12752, C.cajan_12808, C.cajan_12827, C.cajan_13000, C.cajan_13052, C.cajan_13064, C.cajan_13101, C.cajan_13124, C.cajan_13129, C.cajan_13144, C.cajan_13182, C.cajan_13204,
C.cajan_13283, C.cajan_13413, C.cajan_13523, C.cajan_13529, C.cajan_13561, C.cajan_13596, C.cajan_13791, C.cajan_13799, C.cajan_13801, C.cajan_14011, C.cajan_14055, C.cajan_14079, C.cajan_14148, C.cajan_14166, C.cajan_14315, C.cajan_14378, C.cajan_14418, C.cajan_14420, C.cajan_14644, C.cajan_14933, C.cajan_15002, C.cajan_15020, C.cajan_15180, C.cajan_15626, C.cajan_15663,
C.cajan_15676, C.cajan_15693, C.cajan_15793, C.cajan_15843, C.cajan_15847, C.cajan_15908, C.cajan_15985, C.cajan_16037, C.cajan_16057, C.cajan_16111, C.cajan_16411, C.cajan_16446, C.cajan_16505, C.cajan_16706, C.cajan_16788, C.cajan_16828, C.cajan_16909, C.cajan_16928, C.cajan_16966, C.cajan_17172, C.cajan_17324, C.cajan_17333, C.cajan_17391, C.cajan_17535, C.cajan_17823,
C.cajan_17981, C.cajan_18056, C.cajan_18151, C.cajan_18220, C.cajan_18298, C.cajan_18370, C.cajan_18468, C.cajan_18472, C.cajan_18576, C.cajan_18594, C.cajan_18648, C.cajan_18696, C.cajan_18709, C.cajan_18899, C.cajan_18914, C.cajan_18944, C.cajan_19078, C.cajan_19100, C.cajan_19119, C.cajan_19242, C.cajan_19245, C.cajan_19275, C.cajan_19340, C.cajan_19357, C.cajan_19369,
C.cajan_19440, C.cajan_19451, C.cajan_19505, C.cajan_19584, C.cajan_19586, C.cajan_19593, C.cajan_19598, C.cajan_19617, C.cajan_19625, C.cajan_19666, C.cajan_19981, C.cajan_20014, C.cajan_20038, C.cajan_20124, C.cajan_20130, C.cajan_20144, C.cajan_20168, C.cajan_20331, C.cajan_20332, C.cajan_20606, C.cajan_20725, C.cajan_20727, C.cajan_20765, C.cajan_20770, C.cajan_20903,
C.cajan_21029, C.cajan_21089, C.cajan_21149, C.cajan_21262, C.cajan_21283, C.cajan_21296, C.cajan_21300, C.cajan_21322, C.cajan_21330, C.cajan_21339, C.cajan_21377, C.cajan_21513, C.cajan_21570, C.cajan_21792, C.cajan_21933, C.cajan_22182, C.cajan_22216, C.cajan_22357, C.cajan_22365, C.cajan_22378, C.cajan_22410, C.cajan_22558, C.cajan_22713, C.cajan_22730, C.cajan_22736,
C.cajan_22765, C.cajan_22786, C.cajan_22834, C.cajan_22934, C.cajan_23092, C.cajan_23101, C.cajan_23203, C.cajan_23471, C.cajan_23782, C.cajan_23869, C.cajan_23994, C.cajan_24115, C.cajan_24147, C.cajan_24160, C.cajan_24275, C.cajan_24280, C.cajan_24342, C.cajan_24376, C.cajan_24427, C.cajan_24460, C.cajan_24498, C.cajan_24517, C.cajan_24549, C.cajan_24598, C.cajan_24801,
C.cajan_24828, C.cajan_25039, C.cajan_25056, C.cajan_25224, C.cajan_25250, C.cajan_25299, C.cajan_25305, C.cajan_25361, C.cajan_25538, C.cajan_25622, C.cajan_25635, C.cajan_25791, C.cajan_25843, C.cajan_25846, C.cajan_25891, C.cajan_25970, C.cajan_25971, C.cajan_26003, C.cajan_26027, C.cajan_26034, C.cajan_26118, C.cajan_26178, C.cajan_26215, C.cajan_26263, C.cajan_26292,
C.cajan_26324, C.cajan_26408, C.cajan_26411, C.cajan_26425, C.cajan_26428, C.cajan_26472, C.cajan_26640, C.cajan_26655, C.cajan_26682, C.cajan_26728, C.cajan_26856, C.cajan_26923, C.cajan_27006, C.cajan_27036, C.cajan_27056, C.cajan_27060, C.cajan_27063, C.cajan_27103, C.cajan_27111, C.cajan_27203, C.cajan_27209, C.cajan_27248, C.cajan_27253, C.cajan_27280, C.cajan_27281,
C.cajan_27337, C.cajan_27451, C.cajan_27514, C.cajan_27571, C.cajan_27619, C.cajan_27694, C.cajan_27706, C.cajan_27889, C.cajan_27906, C.cajan_27920, C.cajan_27942, C.cajan_28031, C.cajan_28211, C.cajan_28214, C.cajan_28244, C.cajan_28330, C.cajan_28338, C.cajan_28350, C.cajan_28400, C.cajan_28424, C.cajan_28585, C.cajan_28604, C.cajan_28666, C.cajan_28759, C.cajan_28778,
C.cajan_28950, C.cajan_29039, C.cajan_29058, C.cajan_29180, C.cajan_29183, C.cajan_29384, C.cajan_29446, C.cajan_29450, C.cajan_29600, C.cajan_29628, C.cajan_29693, C.cajan_29769, C.cajan_29833, C.cajan_29911, C.cajan_30058, C.cajan_30172, C.cajan_30230, C.cajan_30284, C.cajan_30489, C.cajan_30593, C.cajan_30616, C.cajan_30716, C.cajan_30717, C.cajan_30741, C.cajan_30755,
C.cajan_30792, C.cajan_30800, C.cajan_30801, C.cajan_30843, C.cajan_30848, C.cajan_30858, C.cajan_30879, C.cajan_31093, C.cajan_31245, C.cajan_31284, C.cajan_31297, C.cajan_31309, C.cajan_31432, C.cajan_31437, C.cajan_31443, C.cajan_31453, C.cajan_31454, C.cajan_31588, C.cajan_31602, C.cajan_31788, C.cajan_31791, C.cajan_31874, C.cajan_31899, C.cajan_31978, C.cajan_32076,
C.cajan_32089, C.cajan_32090, C.cajan_32177, C.cajan_32282, C.cajan_32306, C.cajan_32328, C.cajan_32400, C.cajan_32420, C.cajan_32465, C.cajan_32644, C.cajan_32647, C.cajan_32656, C.cajan_32925, C.cajan_32969, C.cajan_33089, C.cajan_33131, C.cajan_33161, C.cajan_33202, C.cajan_33218, C.cajan_33506, C.cajan_33702, C.cajan_33708, C.cajan_33874, C.cajan_33931, C.cajan_33950,
C.cajan_33952, C.cajan_34011, C.cajan_34016, C.cajan_34026, C.cajan_34029, C.cajan_34030, C.cajan_34146, C.cajan_34154, C.cajan_34173, C.cajan_34335, C.cajan_34336, C.cajan_34470, C.cajan_34596, C.cajan_34598, C.cajan_34599, C.cajan_34635, C.cajan_34662, C.cajan_34688, C.cajan_34718, C.cajan_34801, C.cajan_34822, C.cajan_34875, C.cajan_34964, C.cajan_34966, C.cajan_35018,
C.cajan_35146, C.cajan_35237, C.cajan_35310, C.cajan_35343, C.cajan_35441, C.cajan_35459, C.cajan_35478, C.cajan_35480, C.cajan_35518, C.cajan_35683, C.cajan_35698, C.cajan_35972, C.cajan_35989, C.cajan_36154, C.cajan_36155, C.cajan_36303, C.cajan_36405, C.cajan_36411, C.cajan_36477, C.cajan_36635, C.cajan_36690, C.cajan_36725, C.cajan_36747, C.cajan_36838, C.cajan_36917,
C.cajan_36944, C.cajan_36999, C.cajan_37059, C.cajan_37175, C.cajan_37264, C.cajan_37278, C.cajan_37318, C.cajan_37324, C.cajan_37331, C.cajan_37487, C.cajan_37712, C.cajan_37901, C.cajan_37977, C.cajan_37987, C.cajan_37988, C.cajan_37990, C.cajan_38186, C.cajan_38274, C.cajan_38279, C.cajan_38311, C.cajan_38325, C.cajan_38390, C.cajan_38391, C.cajan_38403, C.cajan_38405,
C.cajan_38424, C.cajan_38515, C.cajan_38517, C.cajan_38658, C.cajan_38695, C.cajan_38840, C.cajan_38844, C.cajan_38885, C.cajan_38960, C.cajan_39067, C.cajan_39115, C.cajan_39130, C.cajan_39131, C.cajan_39196, C.cajan_39210, C.cajan_39335, C.cajan_39411, C.cajan_39477, C.cajan_39535, C.cajan_39608, C.cajan_39614, C.cajan_39687, C.cajan_39714, C.cajan_39719, C.cajan_39731,
C.cajan_39868, C.cajan_39878, C.cajan_39893, C.cajan_39909, C.cajan_39990, C.cajan_40252, C.cajan_40265, C.cajan_40300, C.cajan_40306, C.cajan_40529, C.cajan_40606, C.cajan_40614, C.cajan_40618, C.cajan_40619, C.cajan_40654, C.cajan_40657, C.cajan_40830, C.cajan_40964, C.cajan_40991, C.cajan_40992, C.cajan_41208, C.cajan_41209, C.cajan_41218, C.cajan_41326, C.cajan_41421,
C.cajan_41427, C.cajan_41441, C.cajan_41442, C.cajan_41578, C.cajan_41735, C.cajan_41759, C.cajan_41775, C.cajan_41779, C.cajan_42089, C.cajan_42117, C.cajan_42122, C.cajan_42144, C.cajan_42147, C.cajan_42149, C.cajan_42153, C.cajan_42164, C.cajan_42284, C.cajan_42314, C.cajan_42321, C.cajan_42571, C.cajan_42589, C.cajan_42590, C.cajan_42593, C.cajan_42594, C.cajan_42667,
C.cajan_42669, C.cajan_42685, C.cajan_42765, C.cajan_42785, C.cajan_42821, C.cajan_42940, C.cajan_42990, C.cajan_43028, C.cajan_43053, C.cajan_43056, C.cajan_43182, C.cajan_43193, C.cajan_43272, C.cajan_43277, C.cajan_43415, C.cajan_43460, C.cajan_43530, C.cajan_43636, C.cajan_43761, C.cajan_43998, C.cajan_44000, C.cajan_44006, C.cajan_44011, C.cajan_44014, C.cajan_44041,
C.cajan_44312, C.cajan_44314, C.cajan_44372, C.cajan_44411, C.cajan_44426, C.cajan_44444, C.cajan_44500, C.cajan_44524, C.cajan_44556, C.cajan_44632, C.cajan_45129, C.cajan_45178, C.cajan_45237, C.cajan_45247, C.cajan_45412, C.cajan_45553, C.cajan_45585, C.cajan_45674, C.cajan_45699, C.cajan_45768, C.cajan_45817, C.cajan_45850, C.cajan_45871, C.cajan_45873, C.cajan_45938,
C.cajan_45948, C.cajan_46026, C.cajan_46038, C.cajan_46042, C.cajan_46070, C.cajan_46134, C.cajan_46228, C.cajan_46275, C.cajan_46292, C.cajan_46457, C.cajan_46480, C.cajan_46555, C.cajan_46674, C.cajan_46691, C.cajan_46699, C.cajan_46817, C.cajan_46865, C.cajan_46933, C.cajan_47002, C.cajan_47110, C.cajan_47188, C.cajan_47317, C.cajan_47370, C.cajan_47406, C.cajan_47428,
C.cajan_47462, C.cajan_47476, C.cajan_47493, C.cajan_47553, C.cajan_47616, C.cajan_47711, C.cajan_47779, C.cajan_47845, C.cajan_48161, C.cajan_48308, C.cajan_48319, C.cajan_48331, C.cajan_48358, C.cajan_48500, C.cajan_48555, C.cajan_48604

Regulon: C.cajan_35148 targets
